1433513.3 (emmamglass/ProbioticsAndWomensHealth): Glycolysis / Gluconeogenesis
Organism: Streptococcus gwangjuensis
23 reactions and 33 genes.
The model file names no subsystems; reactions are grouped by the subsystem or pathway that their identifiers have in BiGG, VMH, KEGG or MetaCyc, so a group may be only a fragment of its pathway.
The model names genes by KEGG entries, such as sgw:D7D53_08725. These are probably homologs, not this organism's own genes.

1. Aldose 1-epimerase (rxn34185_c), EC 5.1.3.3
   D-Glucose <-> beta-D-Glucose  (cytosol)
   Genes: sgw:D7D53_08725 or ssv:SSU98_0443 or bvo:Pan97_34940

2. Glucokinase (rxn33404_c), EC 2.7.1.1, 2.7.1.2
   ATP + beta-D-Glucose <-> ADP + H+ + beta-D-Glucose 6-phosphate  (cytosol)
   Genes: myl:C3E77_01360 or upv:EJN92_03410 or fmo:C4N19_01680 or cbe:Cbei_4565 or sgw:D7D53_05565

3. Salicin 6-phosphate glucohydrolase (rxn03482_c), EC 3.2.1.86
   Salicin-6P + H2O <-> Saligenin + beta-D-Glucose 6-phosphate  (cytosol)
   Genes: sgw:D7D53_00150 or sgw:D7D53_01930

4. Arbutin 6-phosphate glucohydrolase (rxn03481_c), EC 3.2.1.86
   Arbutin-6P + H2O <-> Quinol + beta-D-Glucose 6-phosphate  (cytosol)
   Genes: sgw:D7D53_00150 or sgw:D7D53_01930

5. Glucose-6-Phosphate Isomerase (rxn34220_c), EC 5.1.3.15, 5.3.1.9
   D-glucose-6-phosphate <-> beta-D-Glucose 6-phosphate  (cytosol)
   Genes: sgw:D7D53_08045

6. Glucose-6-Phosphate Isomerase (rxn33486_c), EC 5.3.1.9
   beta-D-Glucose 6-phosphate <-> D-fructose-6-phosphate  (cytosol)
   Genes: sgw:D7D53_08045

7. 2-Phospho-D-glycerate 2,3-phosphomutase (rxn35234_c), EC 5.4.2.1, 5.4.2.11, 5.4.2.12
   3-Phosphoglycerate <-> 2-Phospho-D-glycerate  (cytosol)
   Genes: sgw:D7D53_01675 or spn:SP_1655

8. 14-3-2-protein (rxn37953_c), EC 4.2.1.11
   2-Phospho-D-glycerate <-> H2O + Phosphoenolpyruvate  (cytosol)
   Genes: spn:SP_1128

9. ATP:pyruvate 2-O-phosphotransferase (rxn35242_c), EC 2.7.1.40
   ADP + Phosphoenolpyruvate + H+ <-> ATP + Pyruvate  (cytosol)
   Genes: sgw:D7D53_03505

10. pyruvate dehydrogenase E1 component alpha subunit (rxn31361_c), EC 1.2.4.1, 2.2.1.6, 4.1.1.1
   Pyruvate + TPP + H+ -> CO2 + 2-Hydroxyethyl-ThPP  (cytosol)
   Genes: smb:smi_1825 or spn:SP_0446 or sgw:D7D53_04165 or sgo:SGO_1132

11. 2-(alpha-Hydroxyethyl)thiamine diphosphate:lipoamide (rxn34254_c), EC 1.2.4.1
   Lipoamide + 2-Hydroxyethyl-ThPP <-> TPP + S-Acetyldihydrolipoamide  (cytosol)
   Genes: sgw:D7D53_04165 or sgo:SGO_1132

12. DIHYDLIPACETRANS-RXN (rxn38077_c), EC 2.3.1.12
   Dihydrolipoamide + Acetyl-CoA <-> S-Acetyldihydrolipoamide + CoA  (cytosol)
   Genes: sgw:D7D53_04175

13. (S)-Lactate:NAD+ oxidoreductase (rxn34240_c), EC 1.1.1.27
   L-Lactate + NAD <-> NADH + Pyruvate + H+  (cytosol)
   Genes: sgw:D7D53_04800

14. ALCOHOL-DEHYDROG-RXN (rxn38034_c), EC 1.1.1.1, 1.1.1.71
   Ethanol + NAD <-> NADH + H+ + Acetaldehyde  (cytosol)
   Genes: sgw:D7D53_07830 or std:SPPN_10495 or sgw:D7D53_08255

15. 3-PGK (rxn38257_c), EC 2.7.2.3
   ATP + 3-Phosphoglycerate <-> ADP + 1,3-Bisphospho-D-glycerate  (cytosol)
   Genes: dsd:GD606_04755 or sgw:D7D53_07175

16. 3-phosphoglyceraldehyde dehydrogenase (rxn38113_c), EC 1.2.1.12, 1.2.1.59
   NAD + Phosphate + Glyceraldehyde3-phosphate <-> 1,3-Bisphospho-D-glycerate + NADH + H+  (cytosol)
   Genes: sjj:SPJ_2020

17. Phosphoglucomutase (rxn33867_c), EC 5.4.2.2, 5.4.2.5
   Glucose-1-phosphate <-> D-glucose-6-phosphate  (cytosol)
   Genes: sgw:D7D53_03910 or salx:SALLE_v1c03860

18. Enzyme N6-(Dihydrolipoyl)Lysine:Nad+ Oxidoreductase; Dihydrolipoyl Dehydrogenase (rxn31329_c), EC 1.8.1.4
   Dihydrolipoamide-E + NAD <-> Enzyme N6-(lipoyl)lysine + NADH + H+  (cytosol)
   Genes: sgw:D7D53_04180

19. ATP:alpha-D-glucose 6-phosphotransferase (rxn38359_c), EC 2.7.1.1, 2.7.1.2
   ATP + ALPHA-D-GLUCOSE <-> ADP + H+ + 6-O-phosphonato-alpha-D-glucopyranose  (cytosol)
   Genes: myl:C3E77_01360 or upv:EJN92_03410 or fmo:C4N19_01680 or cbe:Cbei_4565 or sgw:D7D53_05565

20. RXN-6182 (rxn38399_c), EC 5.3.1.9
   6-O-phosphonato-alpha-D-glucopyranose <-> 6-O-phosphonato-beta-D-fructofuranose  (cytosol)
   Genes: sgw:D7D53_08045

21. 6-phosphofructokinase (rxn38004_c), EC 2.7.1.11
   ATP + 6-O-phosphonato-beta-D-fructofuranose <-> 1,6-di-O-phosphonato-beta-D-fructofuranose + ADP + H+  (cytosol)
   Genes: sgw:D7D53_03500

22. 1,6-Diphosphofructose aldolase (rxn38097_c), EC 4.1.2.13
   1,6-di-O-phosphonato-beta-D-fructofuranose <-> Glycerone-phosphate + Glyceraldehyde3-phosphate  (cytosol)
   Genes: std:SPPN_03200

23. Triosephosphate Isomerase (rxn33035_c), EC 5.3.1.1
   Glyceraldehyde3-phosphate <-> Glycerone-phosphate  (cytosol)
   Genes: sgw:D7D53_01530

Genes: sgw:D7D53_08725, ssv:SSU98_0443, bvo:Pan97_34940, smb:smi_1825, spn:SP_0446, sgw:D7D53_04165, sgo:SGO_1132, sgw:D7D53_03500, sgw:D7D53_01675, spn:SP_1655, sgw:D7D53_07830, std:SPPN_10495, sgw:D7D53_08255, sjj:SPJ_2020, dsd:GD606_04755, sgw:D7D53_07175, sgw:D7D53_03910, salx:SALLE_v1c03860, std:SPPN_03200, sgw:D7D53_04175, sgw:D7D53_03505, sgw:D7D53_04180, sgw:D7D53_00150, sgw:D7D53_01930, sgw:D7D53_01530, sgw:D7D53_04800, sgw:D7D53_08045, myl:C3E77_01360, upv:EJN92_03410, fmo:C4N19_01680, cbe:Cbei_4565, sgw:D7D53_05565, spn:SP_1128